Pyrimidine metabolism - Lysinibacillus varians
KEGG pathway lgy00240
Organism: Lysinibacillus varians (Prokaryotes > Bacteria > Bacilli > Lysinibacillus)
Derived from the reference map by orthology, which does not show that the pathway is active here.
Class: Metabolism > Nucleotide metabolism

Pyrimidine degradation, uracil => beta-alanine, thymine => 3-aminoisobutanoate (module M00046, complete in this genome):
1) Uracil <=> 5,6-Dihydrouracil. 5,6-Dihydrouracil + NAD+ <=> Uracil + NADH + H+ (R00977, EC 1.3.1.1). Catalysed by dihydropyrimidine dehydrogenase (NAD+) subunit PreT: T479_07680; dihydropyrimidine dehydrogenase (NAD+) subunit PreA: T479_07685.
2) 5,6-Dihydrouracil <=> 3-Ureidopropionate. 5,6-Dihydrouracil + H2O <=> 3-Ureidopropionate (R02269, EC 3.5.2.2). Catalysed by dihydropyrimidinase: T479_07675.
3) 3-Ureidopropionate => beta-Alanine. 3-Ureidopropionate + H2O <=> beta-Alanine + CO2 + Ammonia (R00905, EC 3.5.1.6). Catalysed by beta-ureidopropionase / N-carbamoyl-L-amino-acid hydrolase: T479_07670.
4) New starting compound: Thymine <=> (R)-5,6-Dihydrothymine. (R)-5,6-Dihydrothymine + NAD+ <=> Thymine + NADH + H+ (R11026, EC 1.3.1.1). Catalysed by dihydropyrimidine dehydrogenase (NAD+) subunit PreT: T479_07680; dihydropyrimidine dehydrogenase (NAD+) subunit PreA: T479_07685.
5) (R)-5,6-Dihydrothymine <=> (R)-3-Ureidoisobutyrate. (R)-5,6-Dihydrothymine + H2O <=> (R)-3-Ureidoisobutyrate (R03055, EC 3.5.2.2). Catalysed by dihydropyrimidinase: T479_07675.
6) (R)-3-Ureidoisobutyrate => (R)-3-Amino-2-methylpropanoate. (R)-3-Ureidoisobutyrate + H2O <=> (R)-3-Amino-2-methylpropanoate + CO2 + Ammonia (R04666, EC 3.5.1.6). Catalysed by beta-ureidopropionase / N-carbamoyl-L-amino-acid hydrolase: T479_07670.

Pyrimidine ribonucleotide biosynthesis, UMP => UDP/UTP,CDP/CTP (module M00052, complete in this genome):
1) UMP <=> UDP. ATP + UMP <=> ADP + UDP (R00158, EC 2.7.4.22). Catalysed by uridylate kinase: pyrH (T479_05200).
2) UDP <=> UTP. ATP + UDP <=> ADP + UTP (R00156, EC 2.7.4.6). Catalysed by nucleoside-diphosphate kinase: T479_07460.
3) UTP => CTP. ATP + UTP + Ammonia <=> ADP + Orthophosphate + CTP (R00571, EC 6.3.4.2). Catalysed by CTP synthase: pyrG (T479_02685). Alternatively: ATP + UTP + L-Glutamine + H2O <=> ADP + Orthophosphate + CTP + L-Glutamate (R00573, EC 6.3.4.2). Catalysed by CTP synthase: pyrG.
4) CTP <=> CDP. ATP + CDP <=> ADP + CTP (R00570, EC 2.7.4.6). Catalysed by nucleoside-diphosphate kinase: T479_07460.

Deoxyribonucleotide biosynthesis, ADP/GDP/CDP/UDP => dATP/dGTP/dCTP/dUTP (module M00053, complete in this genome):
1) ADP => dADP. dADP + Thioredoxin disulfide + H2O <=> Thioredoxin + ADP (R02017, EC 1.17.4.1). Catalysed by ribonucleoside-diphosphate reductase alpha chain: T479_13065, T479_14380; ribonucleoside-diphosphate reductase beta chain: T479_13060.
2) dADP => dATP. ATP + dADP <=> ADP + dATP (R01137, EC 2.7.4.6). Catalysed by nucleoside-diphosphate kinase: T479_07460.
3) New starting compound: GDP => dGDP. dGDP + Thioredoxin disulfide + H2O <=> GDP + Thioredoxin (R02019, EC 1.17.4.1). Catalysed by ribonucleoside-diphosphate reductase alpha chain: T479_13065, T479_14380; ribonucleoside-diphosphate reductase beta chain: T479_13060.
4) dGDP => dGTP. ATP + dGDP <=> ADP + dGTP (R01857, EC 2.7.4.6). Catalysed by nucleoside-diphosphate kinase: T479_07460.
5) New starting compound: CDP => dCDP. dCDP + Thioredoxin disulfide + H2O <=> Thioredoxin + CDP (R02024, EC 1.17.4.1). Catalysed by ribonucleoside-diphosphate reductase alpha chain: T479_13065, T479_14380; ribonucleoside-diphosphate reductase beta chain: T479_13060.
6) dCDP <=> dCTP. ATP + dCDP <=> ADP + dCTP (R02326, EC 2.7.4.6). Catalysed by nucleoside-diphosphate kinase: T479_07460.
7) New starting compound: UDP => dUDP. dUDP + Thioredoxin disulfide + H2O <=> Thioredoxin + UDP (R02018, EC 1.17.4.1). Catalysed by ribonucleoside-diphosphate reductase alpha chain: T479_13065, T479_14380; ribonucleoside-diphosphate reductase beta chain: T479_13060.
8) dUDP <=> dUTP. ATP + dUDP <=> ADP + dUTP (R02331, EC 2.7.4.6). Catalysed by nucleoside-diphosphate kinase: T479_07460.

De novo pyrimidine biosynthesis, glutamine (+ PRPP) => UMP (module M00051, partly present):
1) L-Glutamine => Carbamoyl phosphate. 2 ATP + L-Glutamine + HCO3- + H2O <=> 2 ADP + Orthophosphate + L-Glutamate + Carbamoyl phosphate (R00575, EC 6.3.5.5). Catalysed by carbamoyl-phosphate synthase large subunit: T479_04625; carbamoyl-phosphate synthase small subunit: T479_04620.
2) Carbamoyl phosphate => N-Carbamoyl-L-aspartate. Carbamoyl phosphate + L-Aspartate <=> Orthophosphate + N-Carbamoyl-L-aspartate (R01397, EC 2.1.3.2). Catalysed by aspartate carbamoyltransferase catalytic subunit: T479_04610.
3) N-Carbamoyl-L-aspartate <=> (S)-Dihydroorotate. (S)-Dihydroorotate + H2O <=> N-Carbamoyl-L-aspartate (R01993, EC 3.5.2.3). Catalysed by dihydroorotase: T479_04615.
4) (S)-Dihydroorotate <=> Orotate. (S)-Dihydroorotate + NAD+ <=> Orotate + H+ + NADH (R01869, EC 1.3.1.14). Catalysed by dihydroorotate dehydrogenase electron transfer subunit: T479_04630; dihydroorotate dehydrogenase (NAD+) catalytic subunit: T479_04635.
5) Orotate + 5-Phospho-alpha-D-ribose 1-diphosphate <=> Orotidine 5'-phosphate. Orotidine 5'-phosphate + Diphosphate <=> Orotate + 5-Phospho-alpha-D-ribose 1-diphosphate (R01870, EC 2.4.2.10). Catalysed by orotate phosphoribosyltransferase: T479_04645.
6) Orotidine 5'-phosphate => UMP. Orotidine 5'-phosphate <=> UMP + CO2 (R00965, EC 4.1.1.23). Catalysed by orotidine-5'-phosphate decarboxylase: T479_04640.

Pyrimidine deoxyribonucleotide biosynthesis, UDP => dTTP (module M00938, partly present):
1) UDP => dUDP. Reaction R02018 (T479_13065, T479_14380, T479_13060), as in step 7 of module M00053.
2) dUDP <=> dUTP. Reaction R02331 (T479_07460), as in step 8 of module M00053.
3) dUTP => dUMP. Reaction R02100. No gene is listed for this step.
4) dUMP => dTMP. dUMP + 5,10-Methylenetetrahydrofolate <=> Dihydrofolate + dTMP (R02101, EC 2.1.1.45). Catalysed by thymidylate synthase: T479_11850.
5) dTMP => dTDP. ATP + dTMP <=> ADP + dTDP (R02094, EC 2.7.4.9). Catalysed by dTMP kinase: T479_00235.
6) dTDP <=> dTTP. ATP + dTDP <=> ADP + dTTP (R02093, EC 2.7.4.6). Catalysed by nucleoside-diphosphate kinase: T479_07460.

Further reactions:
Uracil => UMP. UMP + Diphosphate <=> Uracil + 5-Phospho-alpha-D-ribose 1-diphosphate (R00966, EC 2.4.2.9). Catalysed by uracil phosphoribosyltransferase: upp (T479_02790).
UMP => Uridine. UMP + H2O <=> Uridine + Orthophosphate (R00963, EC 3.1.3.5). Catalysed by 5'-nucleotidase: T479_18700.
Uridine => UMP. ATP + Uridine <=> ADP + UMP (R00964, EC 2.7.1.48). Catalysed by uridine kinase: T479_01385, T479_15640.
Uracil <=> Pseudouridine 5'-phosphate. Uracil + D-Ribose 5-phosphate <=> Pseudouridine 5'-phosphate + H2O (R01055, EC 4.2.1.70). Catalysed by pseudouridylate synthase: T479_15880.
Uridine => UMP. UTP + Uridine <=> UDP + UMP (R00967). Catalysed by uridine kinase: T479_01385, T479_15640.
Uridine => UMP. GTP + Uridine <=> GDP + UMP (R00968, EC 2.7.1.48). Catalysed by uridine kinase: T479_01385, T479_15640.
Uridine => UMP. ITP + Uridine <=> IDP + UMP (R00970). Catalysed by uridine kinase: T479_01385, T479_15640.
Uridine <=> Uracil. Uridine + Orthophosphate <=> Uracil + alpha-D-Ribose 1-phosphate (R01876, EC 2.4.2.2). Catalysed by pyrimidine-nucleoside phosphorylase: deoA (T479_06125).
Uridine => UMP. dGTP + Uridine <=> dGDP + UMP (R01880). Catalysed by uridine kinase: T479_01385, T479_15640.
Uridine => UMP. dTTP + Uridine <=> dTDP + UMP (R02097). Catalysed by uridine kinase: T479_01385, T479_15640.
Uridine => UMP. dCTP + Uridine <=> dCDP + UMP (R02327). Catalysed by uridine kinase: T479_01385, T479_15640.
Uridine => UMP. dUTP + Uridine <=> dUDP + UMP (R02332). Catalysed by uridine kinase: T479_01385, T479_15640.
dUMP => dUDP. ATP + dUMP <=> ADP + dUDP (R02098, EC 2.7.4.9). Catalysed by dTMP kinase: T479_00235.
dUMP => Deoxyuridine. dUMP + H2O <=> Deoxyuridine + Orthophosphate (R02102, EC 3.1.3.5). Catalysed by 5'-nucleotidase: T479_18700.
Deoxyuridine => dUMP. ATP + Deoxyuridine <=> ADP + dUMP (R02099, EC 2.7.1.21). Catalysed by thymidine kinase: T479_02730.
Deoxyuridine <=> Uracil. Deoxyuridine + Orthophosphate <=> Uracil + 2-Deoxy-D-ribose 1-phosphate (R02484, EC 2.4.2.2). Catalysed by pyrimidine-nucleoside phosphorylase: deoA.
dTMP => Thymidine. dTMP + H2O <=> Thymidine + Orthophosphate (R01569, EC 3.1.3.5). Catalysed by 5'-nucleotidase: T479_18700.
Thymidine => dTMP. ATP + Thymidine <=> ADP + dTMP (R01567, EC 2.7.1.21). Catalysed by thymidine kinase: T479_02730.
Thymidine <=> Thymine + 2-Deoxy-D-ribose 1-phosphate. Thymidine + Orthophosphate <=> Thymine + 2-Deoxy-D-ribose 1-phosphate (R01570, EC 2.4.2.2). Catalysed by pyrimidine-nucleoside phosphorylase: deoA.
dTTP => dTMP. dTTP + H2O <=> dTMP + Diphosphate (R11323, EC 3.6.1.-). Catalysed by nucleoside triphosphate pyrophosphatase: T479_16460.
UTP => UMP. UTP + H2O <=> UMP + Diphosphate (R00662, EC 3.6.1.-). Catalysed by nucleoside triphosphate pyrophosphatase: T479_16460.
CTP => CMP. CTP + H2O <=> CMP + Diphosphate (R00515, EC 3.6.1.-). Catalysed by nucleoside triphosphate pyrophosphatase: T479_16460.
Cytosine <=> Cytidine. Cytidine + Orthophosphate <=> Cytosine + alpha-D-Ribose 1-phosphate (R02296, EC 2.4.2.2). Catalysed by pyrimidine-nucleoside phosphorylase: deoA.
Cytidine => CMP. ATP + Cytidine <=> ADP + CMP (R00513, EC 2.7.1.48). Catalysed by uridine kinase: T479_01385, T479_15640.
CMP => Cytidine. CMP + H2O <=> Cytidine + Orthophosphate (R00511, EC 3.1.3.5). Catalysed by 5'-nucleotidase: T479_18700.
Cytidine => CMP. UTP + Cytidine <=> UDP + CMP (R00516). Catalysed by uridine kinase: T479_01385, T479_15640.
CMP <=> CDP. ATP + CMP <=> ADP + CDP (R00512, EC 2.7.4.25). Catalysed by CMP/dCMP kinase: T479_07395.
dCMP => dUMP. dCMP + H2O <=> dUMP + Ammonia (R01663, EC 3.5.4.12). Catalysed by dCMP deaminase: T479_15550.
dCMP => Deoxycytidine. dCMP + H2O <=> Deoxycytidine + Orthophosphate (R01664, EC 3.1.3.5). Catalysed by 5'-nucleotidase: T479_18700.
Deoxycytidine => dCMP. ATP + Deoxycytidine <=> ADP + dCMP (R01666, EC 2.7.1.74). Catalysed by deoxyadenosine/deoxycytidine kinase: T479_00150.
dCMP <=> dCDP. ATP + dCMP <=> ADP + dCDP (R01665, EC 2.7.4.25). Catalysed by CMP/dCMP kinase: T479_07395.
2'-Deoxy-5-hydroxymethylcytidine-5'-diphosphate => 2'-Deoxy-5-hydroxymethylcytidine-5'-triphosphate. 2'-Deoxy-5-hydroxymethylcytidine-5'-diphosphate + ATP <=> 2'-Deoxy-5-hydroxymethylcytidine-5'-triphosphate + ADP (R00139, EC 2.7.4.6). Catalysed by nucleoside-diphosphate kinase: T479_07460.
Deoxycytidine => Deoxyuridine. Deoxycytidine + H2O <=> Deoxyuridine + Ammonia (R02485, EC 3.5.4.5). Catalysed by cytidine deaminase: T479_15225.
dCTP => dUTP. dCTP + H2O <=> dUTP + Ammonia (R02325, EC 3.5.4.13). Catalysed by dCTP deaminase: T479_11550.
Cytidine => CMP. GTP + Cytidine <=> GDP + CMP (R00517, EC 2.7.1.48). Catalysed by uridine kinase: T479_01385, T479_15640.
Cytidine => CMP. dATP + Cytidine <=> dADP + CMP (R01548). Catalysed by uridine kinase: T479_01385, T479_15640.
Cytidine => Uridine. Cytidine + H2O <=> Uridine + Ammonia (R01878, EC 3.5.4.5). Catalysed by cytidine deaminase: T479_15225.
Cytidine => CMP. dGTP + Cytidine <=> dGDP + CMP (R02091). Catalysed by uridine kinase: T479_01385, T479_15640.
Cytidine => CMP. dCTP + Cytidine <=> dCDP + CMP (R02371). Catalysed by uridine kinase: T479_01385, T479_15640.
Cytidine => CMP. dUTP + Cytidine <=> dUDP + CMP (R02372). Catalysed by uridine kinase: T479_01385, T479_15640.
2',3'-Cyclic UMP => 3'-UMP. 2',3'-Cyclic UMP + H2O <=> 3'-UMP (R03538, EC 3.1.4.16). Catalysed by 2',3'-cyclic-nucleotide 2'-phosphodiesterase: T479_05490.
2',3'-Cyclic CMP => 3'-CMP. 2',3'-Cyclic CMP + H2O <=> 3'-CMP (R03929, EC 3.1.4.16). Catalysed by 2',3'-cyclic-nucleotide 2'-phosphodiesterase: T479_05490.

Compounds on the reference map, across all species:
UDP; DNA; RNA; CMP; CTP; L-Glutamine; UTP; Urea; beta-Alanine; UMP; Uracil; CDP; 5-Phospho-alpha-D-ribose 1-diphosphate; Carbamoyl phosphate; Thymine; Thymidine; 3-Oxopropanoate; dCMP; Orotate; Uridine; (S)-Dihydroorotate; dTDP; dTMP; dUMP; Cytosine; Malonate; 5,6-Dihydrouracil; N-Carbamoyl-L-aspartate; dCTP; dTTP; dUTP; Cytidine; Deoxyuridine; 2-Deoxy-D-ribose 1-phosphate; dCDP; Barbiturate; Deoxycytidine; 3',5'-Cyclic CMP; 3-Hydroxypropanoate; Orotidine 5'-phosphate; Pseudouridine 5'-phosphate; (R)-3-Amino-2-methylpropanoate; dUDP; 3'-UMP; Carbamate; Pseudouridine; Methylmalonate; 2',3'-Cyclic CMP; 2',3'-Cyclic UMP; 5-Methylcytosine; 3-Ureidopropionate; 5-Hydroxymethyldeoxycytidylate; 5-Methylbarbiturate; 3'-CMP; P1,P4-Bis(5'-uridyl) tetraphosphate; 2'-Deoxy-5-hydroxymethylcytidine-5'-diphosphate; 2'-Deoxy-5-hydroxymethylcytidine-5'-triphosphate; 3-Oxo-3-ureidopropanoate; (Z)-3-Ureidoacrylate peracid; (Z)-3-Peroxyaminoacrylate; Aminoacrylate; Ureidoacrylate; 3-Oxo-3-ureidoisobutyrate; (R)-5,6-Dihydrothymine; (R)-3-Ureidoisobutyrate; 3',5'-Cyclic UMP

Modules complete in this genome:
Pyrimidine degradation, uracil => beta-alanine, thymine => 3-aminoisobutanoate (M00046)
Pyrimidine ribonucleotide biosynthesis, UMP => UDP/UTP,CDP/CTP (M00052)
Deoxyribonucleotide biosynthesis, ADP/GDP/CDP/UDP => dATP/dGTP/dCTP/dUTP (M00053)

Related pathways:
Pentose phosphate pathway; Arginine biosynthesis; Alanine, aspartate and glutamate metabolism; Valine, leucine and isoleucine degradation; beta-Alanine metabolism
